Coenzyme A biosynthesis in Rhizomicrobium palustre

Class: Cofactor biosynthesis. Proteins placed by automatic annotation (unreviewed entries).

Sub-pathway: CoA from (R)-pantothenate
Step 1 of 5: pantothenate kinase (EC 2.7.1.33). Genes: coaX (FHS83_002874, A0A846N1E4)
  (R)-pantothenate + ATP = (R)-4'-phosphopantothenate + ADP + H(+) [RHEA:16373]
Step 3 of 5: phosphopantothenoylcysteine decarboxylase (EC 4.1.1.36); phosphopantothenate--cysteine ligase (CTP) (EC 6.3.2.5). Genes: coaBC (FHS83_003689, A0A846N5A2)
  N-[(R)-4-phosphopantothenoyl]-L-cysteine + H(+) = (R)-4'-phosphopantetheine + CO2 [RHEA:16793]
  (R)-4'-phosphopantothenate + L-cysteine + CTP = N-[(R)-4-phosphopantothenoyl]-L-cysteine + CMP + diphosphate + H(+) [RHEA:19397]
Step 4 of 5: pantetheine-phosphate adenylyltransferase (EC 2.7.7.3). Genes: coaD (FHS83_000257, A0A846MUN1)
  (R)-4'-phosphopantetheine + ATP + H(+) = 3'-dephospho-CoA + diphosphate [RHEA:19801]
Step 5 of 5: dephospho-CoA kinase (EC 2.7.1.24). Genes: coaE (FHS83_001494, A0A846MXQ9)
  3'-dephospho-CoA + ATP = ADP + CoA + H(+) [RHEA:18245]
